Pathway: Oxidative phosphorylation - Streptomyces flavusporus
KEGG pathway sflu00190
Organism: Streptomyces flavusporus (Prokaryotes > Bacteria > Actinomycetota > Streptomyces)
The steps and any description are KEGG's general ones. This genome's genes are matched to them by orthology.
Only part of this genome's gene assignments is listed here.
Class: Metabolism > Energy metabolism

## Reactions
* Ubiquinone + NADH + H+ => Ubiquinol + NAD+. Ubiquinone + NADH + H+ + 4 H+ <=> Ubiquinol + NAD+ + 4 H+ (R11945, EC 7.1.1.2). Catalysed by NADH-quinone oxidoreductase subunit E: nuoE (ACKTSN_19555); NADH-quinone oxidoreductase subunit K: nuoK (ACKTSN_19350), nuoK (ACKTSN_19525).

## Other genes on the map
* cydB (ACKTSN_23860): cytochrome bd ubiquinol oxidase subunit II [K00426; EC 7.1.1.7]
* ACKTSN_20915: inorganic diphosphatase [K01507; EC 3.6.1.1]
* atpB (ACKTSN_15280): F-type H+-transporting ATPase subunit a [K02108]
* atpE (ACKTSN_15275): F-type H+-transporting ATPase subunit c [K02110]
* atpA (ACKTSN_15260): F-type H+/Na+-transporting ATPase subunit alpha [K02111; EC 7.1.2.2, 7.2.2.1]
* atpD (ACKTSN_15250): F-type H+/Na+-transporting ATPase subunit beta [K02112; EC 7.1.2.2, 7.2.2.1]
* ACKTSN_15245: F0F1 ATP synthase subunit epsilon [K02114]
* ctaD (ACKTSN_03030): cytochrome c oxidase subunit I [K02274; EC 7.1.1.9]
* ctaD (ACKTSN_09750): cytochrome c oxidase subunit I [K02274; EC 7.1.1.9]
* ctaD (ACKTSN_33710): cytochrome c oxidase subunit I [K02274; EC 7.1.1.9]
* ctaD (ACKTSN_36310): cytochrome c oxidase subunit I [K02274; EC 7.1.1.9]
* ctaD (ACKTSN_45875): cytochrome c oxidase subunit I [K02274; EC 7.1.1.9]
* coxB (ACKTSN_33705): cytochrome c oxidase subunit II [K02275; EC 7.1.1.9]
* ppk2 (ACKTSN_06085): polyphosphate kinase [K22468; EC 2.7.4.34]

## Modules complete in this genome
* NADH:quinone oxidoreductase, prokaryotes (M00144)
* Cytochrome c oxidase, prokaryotes (M00155)
* F-type ATPase, prokaryotes and chloroplasts (M00157)
